Photosystem I in Tolypothrix sp. PCC 7601

Genome GCF_025677855.1 (Cyanobacteriota); 17 of 17 orthologous groups present.

- PsaA, Photosystem I reaction center subunit A1, PsaA (COG5701): HG267_RS01795 (WP_045869806.1, 752 aa)
- PsaB, Photosystem I reaction center subunit A2, PsaB (COG5702): HG267_RS01790 (WP_045869805.1, 741 aa)
- PsaC, Photosystem I reaction center iron-sulfur center subunit VII, PsaC (COG5703): HG267_RS12845 (WP_045869321.1, 116 aa), HG267_RS33035 (WP_045871489.1, 113 aa)
- PsaD, Photosystem I reaction center subunit II, PsaD (COG5704): HG267_RS19520 (WP_045867605.1, 139 aa)
- PsaE, Photosystem I reaction center subunit IV, PsaE (COG5705): HG267_RS20520 (WP_045873361.1, 70 aa)
- PsaF, Photosystem I reaction center subunit III, PsaF (COG5706): HG267_RS22840 (WP_045868122.1, 164 aa)
- PsaI, Photosystem I reaction center subunit VIII, PsaI (COG5707): HG267_RS08755 (WP_045872956.1, 46 aa)
- PsaJ, Photosystem I reaction center subunit IX, PsaJ (COG5708): HG267_RS06050 (WP_071989428.1, 49 aa), HG267_RS22845 (WP_045868123.1, 49 aa)
- PsaK, Photosystem I reaction center subunit X, PsaK (COG5709): HG267_RS10965 (WP_045869004.1, 82 aa), HG267_RS19035 (WP_045867691.1, 88 aa)
- PsaL, Photosystem I reaction center subunit XI, PsaL (COG5710): HG267_RS22850 (WP_045868124.1, 171 aa)
- PsaM, Photosystem I reaction center subunit XII, PsaM (COG5711): HG267_RS11140 (WP_071989363.1, 36 aa)
- Ycf4, Photosystem I assembly protein Ycf4 (COG5712): HG267_RS11425 (WP_045869082.1, 197 aa)
- Ycf3, Photosystem I assembly protein Ycf3, contains TPR repeats (COG5713): HG267_RS02785 (WP_045871815.1, 173 aa), HG267_RS05775 (WP_155539607.1, 658 aa), HG267_RS08915 (WP_045872981.1, 1095 aa), HG267_RS13470 (WP_081584182.1, 802 aa), HG267_RS15865 (WP_052335284.1, 691 aa), HG267_RS29260 (WP_045871186.1, 1044 aa), HG267_RS29525 (WP_071989417.1, 1166 aa), HG267_RS32565 (WP_045874532.1, 1916 aa), HG267_RS37560 (WP_045873631.1, 938 aa), HG267_RS37565 (WP_045873632.1, 1244 aa), HG267_RS38315 (WP_045873680.1, 689 aa), HG267_RS38340 (WP_045873627.1, 855 aa), HG267_RS39785 (WP_045874289.1, 940 aa), HG267_RS39790 (WP_063749852.1, 893 aa), HG267_RS40675 (WP_263420182.1, 945 aa)
- Ycf37, Photosystem I assembly protein Ycf37, contains TPR repeats (COG5714): HG267_RS02425 (WP_045870863.1, 711 aa), HG267_RS04940 (WP_045870488.1, 725 aa), HG267_RS15055 (WP_045872104.1, 174 aa), HG267_RS22190 (WP_228045480.1, 1109 aa), HG267_RS24010 (WP_045868317.1, 1054 aa), HG267_RS34335 (WP_045870229.1, 706 aa), HG267_RS34900 (WP_045867360.1, 878 aa), HG267_RS38355 (WP_263420104.1, 1464 aa), HG267_RS40675 (WP_263420182.1, 945 aa)
- Ycf33, Photosystem I auxiliary component Ycf33, involved in cyclic electron transport (COG5715): HG267_RS14765 (WP_045872660.1, 68 aa)
- LHCA5, Photosystem I light harvesting complex protein, LHCA5/LHCA6/HLI5/Ycf17 family (COG5743): HG267_RS06235 (WP_045871638.1, 59 aa), HG267_RS07420 (WP_155539341.1, 57 aa), HG267_RS09780 (WP_045869900.1, 71 aa), HG267_RS10805 (WP_045869589.1, 387 aa), HG267_RS13315 (WP_045869390.1, 72 aa), HG267_RS18715 (WP_045867743.1, 60 aa), HG267_RS19305 (WP_045867647.1, 67 aa), HG267_RS19310 (WP_045867646.1, 67 aa), HG267_RS19315 (WP_045867645.1, 67 aa)
- PsaX, Photosystem I protein PsaX (COG5745): HG267_RS16020 (WP_045871941.1, 45 aa)
